Organism: Elaeis guineensis
Source: MapMan bin assignment (PLAZA 5.0)

Genes assigned to this bin (2):
- p5.00_sc00113_p0050
- p5.00_sc00095_p0008

MapMan bin: Protein modification > phosphorylation > protein aspartate phosphatase superfamily > FCP phosphatase families > subcluster I phosphatase
Identifier: 18.4.26.1.7
Parent bin: Protein modification > phosphorylation > protein aspartate phosphatase superfamily > FCP phosphatase families
